L-phenylalanine biosynthesis in Mycobacterium timonense

Class: Amino-acid biosynthesis. Proteins placed by automatic annotation (unreviewed entries).

Sub-pathway: phenylpyruvate from prephenate
Step 1 of 1: prephenate dehydratase (EC 4.2.1.51). Genes: pheA (MTIM_46230, A0A7I9ZCI6)
  prephenate + H(+) = 3-phenylpyruvate + CO2 + H2O [RHEA:21648]
